Glutamine biosynthesis in Staphylococcus aureus sub aureus N315

Genome GCF_000009645.1 (Bacilli); 6 of 6 orthologous groups present.

- GdhA, Glutamate dehydrogenase (COG0334; EC 1.4.1.2;EC 1.4.1.4): SA_RS04660 (WP_000138487.1, 414 aa)
- GlnA, Glutamine synthetase (COG0174; EC 6.3.1.2): SA_RS06490 (WP_001126606.1, 446 aa)
- GltB1, Glutamate synthase domain 1 (COG0067; EC 1.4.1.13): SA_RS02445 (WP_000551342.1, 1499 aa)
- GltB2, Glutamate synthase domain 2 (COG0069; EC 1.4.1.13): SA_RS02445 (WP_000551342.1, 1499 aa), SA_RS12915 (WP_000143494.1, 525 aa)
- GltB3, Glutamate synthase domain 3 (COG0070; EC 1.4.1.13): SA_RS02445 (WP_000551342.1, 1499 aa)
- GltD, NADPH-dependent glutamate synthase small chain (COG0493; EC 1.4.1.13): SA_RS02450 (WP_000503590.1, 487 aa)
